# Lipid metabolism > fatty acid biosynthesis > plastidial fatty acid synthase (ptFAS) system > ketoacyl-ACP synthase (ptKAS) activities > ketoacyl-ACP synthase I

Organism: Acer truncatum
Source: MapMan bin assignment (PLAZA 5.0)

Genes assigned to this bin (2):
- Atru.chr10.1318
- Atru.chr9.1933

Identifier: 5.1.4.2.1
Parent bin: Lipid metabolism > fatty acid biosynthesis > plastidial fatty acid synthase (ptFAS) system > ketoacyl-ACP synthase (ptKAS) activities
